L-histidine degradation into L-glutamate in Parabacteroides goldsteinii dnLKV18

Class: Amino-acid degradation. Proteins placed by automatic annotation (unreviewed entries).

Sub-pathway: N-formimidoyl-L-glutamate from L-histidine
Step 1 of 3: histidine ammonia-lyase (EC 4.3.1.3). Genes: C803_03046 (S0GNL7)
  L-histidine = trans-urocanate + NH4(+) [RHEA:21232]
Step 2 of 3: urocanate hydratase (EC 4.2.1.49). Genes: C803_03050 (S0GHN3)
  4-imidazolone-5-propanoate = trans-urocanate + H2O [RHEA:13101]
Step 3 of 3: imidazolonepropionase (EC 3.5.2.7). Genes: hutI (C803_03048, S0GHL6)
  4-imidazolone-5-propanoate + H2O = N-formimidoyl-L-glutamate [RHEA:23660]

Not placed at a step:
Other members. Genes: C803_03049 (S0GR00)
